EMBL GEMs Halomonas halodenitrificans DSM 735: Reactions with no subsystem
Organism: Halomonas halodenitrificans DSM 735
19 reactions and 11 genes.

reaction | equation | compartment | EC | gene rule | PMID
Alcohol dehydrogenase (propanol) | NAD+ + 1-Propanol <-> H+ + NADH + Propanal | cytosol | 1.1.1.202 | WP_027960548.1 | -
CYSS2 | O-Acetyl-L-serine + Thiosulfate -> Acetate + S-Sulfo-L-cysteine | cytosol | 2.5.1.47 | WP_027961007.1 | -
Cystathionine b synthase | L-Homocysteine + L-Serine -> H2O + L Cystathionine | cytosol | - | - | -
Cystathionine g lyase | H2O + L Cystathionine -> 2-Oxobutanoate + L-Cysteine + Ammonium | cytosol | - | WP_027960605.1 | -
Biomass reaction | 0.000215957 10-Formyltetrahydrofolate + 0.497466 L-Alanine + 0.000215957 S-Adenosyl-L-methionine + 0.286451 L-Arginine + 0.233442 L-Asparagine + 0.233442 L-Aspartate + 52.4155 ATP + 0.00504062 Calcium + 0.00504062 Chloride + 0.000557809 CoA + 9.68419e-05 Co2+ + 0.129292 CTP + 0.000686609 Cu2+ + 0.0886878 L-Cysteine + 0.0253397 DATP + 0.0261638 DCTP + 0.0261638 DGTP + 0.0253397 DTTP + 0.000215957 FAD + 0.00650293 Fe2+ + 0.00756142 Fe3+ + 0.254849 L-Glutamine + 0.254849 L-Glutamate + 0.59329 Glycine + 0.208303 GTP + 47.0666 H2O + 0.0917461 L-Histidine + 0.281354 L-Isoleucine + 0.189029 Potassium + 0.436303 L-Leucine + 0.332324 L-Lysine + 0.148832 L-Methionine + 0.00840103 Magnesium + 0.000215957 5,10-Methylenetetrahydrofolate + 0.000669178 Mn2+ + 9.68419e-05 Menaquinol 8 + 0.00177318 NAD+ + 0.000432883 NADP+ + 0.179414 L-Phenylalanine + 0.214074 L-Proline + 0.000215957 Pyridoxal 5'-phosphate + 0.000215957 Riboflavin + 0.208977 L-Serine + 0.004201 Sulfate + 0.000215957 5,6,7,8-Tetrahydrofolate + 0.000215957 Thiamine diphosphate + 0.245675 L-Threonine + 0.0550478 L-Tryptophan + 0.133541 L-Tyrosine + 0.0968419 Undecaprenyl-diphospho-N-acetylmuramoyl-(N-acetylglucosamine)-L-ala-D-glu-meso-2,6-diaminopimeloyl-D-ala-D-ala + 0.139553 UTP + 0.409798 L-Valine + 0.000330231 Zinc -> 52.2462 ADP + 52.2462 H+ + 52.242 Phosphate + 0.749462 Diphosphate | cytosol | - | - | -
3 hydroxyacyl CoA dehydratase  3 hydroxydodecanoyl CoA | (S)-3-Hydroxydodecanoyl-CoA <-> H2O + Trans Dodec 2 enoyl CoA | cytosol | - | - | -
Glutaredoxin reductase | Glutaredoxin (oxidized) + 2 Reduced glutathione -> Glutaredoxin (reduced) + Oxidized glutathione | cytosol | 1.8.4.2 | WP_027961141.1 or WP_027961448.1 | -
Glutathione peroxidase | Oxidized glutathione + 2 H2O <-> 2 Reduced glutathione + Hydrogen peroxide | extracellular space | - | WP_027962151.1 | -
3 hydroxyacyl CoA dehydrogenase  acetoacetyl CoA | Acetoacetyl-CoA + H+ + NADH <-> NAD+ + S 3 Hydroxybutyryl CoA | cytosol | - | WP_027961526.1 | -
3 hydroxyacyl CoA dehydratase  3 hydroxybutanoyl CoA | S 3 Hydroxybutyryl CoA <-> Crotonoyl-CoA + H2O | cytosol | - | - | -
3-ketoacyl-CoA thiolase | 3-Oxohexanoyl-CoA + CoA -> Acetyl-CoA + Butanoyl-CoA | cytosol | 2.3.1.9 | WP_027961596.1 or WP_027962782.1 | -
Hydroxymethylglutaryl CoA synthase (ir) | Acetoacetyl-CoA + Acetyl-CoA + H2O -> CoA + H+ + Hydroxymethylglutaryl CoA | cytosol | 2.3.3.10 | - | -
3-ketoacyl-CoA thiolase | 3-Oxooctanoyl-CoA + CoA -> Acetyl-CoA + Hexanoyl-CoA (n-C6:0CoA) | cytosol | 2.3.1.9 | WP_027961596.1 | -
3-ketoacyl-CoA thiolase | 3-Oxodecanoyl-CoA + CoA -> Acetyl-CoA + Octanoyl-CoA (n-C8:0CoA) | cytosol | 2.3.1.9 | WP_027961596.1 | -
3-ketoacyl-CoA thiolase | 3-Oxododecanoyl-CoA + CoA -> Acetyl-CoA + Decanoyl-CoA (n-C10:0CoA) | cytosol | 2.3.1.9 | WP_027961596.1 | -
3-ketoacyl-CoA thiolase | 3-Oxotetradecanoyl-CoA + CoA -> Acetyl-CoA + Dodecanoyl-CoA (n-C12:0CoA) | cytosol | 2.3.1.9 | WP_027961596.1 | -
3-ketoacyl-CoA thiolase | 3-Oxohexadecanoyl-CoA + CoA -> Acetyl-CoA + Tetradecanoyl-CoA (n-C14:0CoA) | cytosol | 2.3.1.9 | WP_027961596.1 | -
Phosphoglycerate mutase | 3-Phospho-D-glycerate <-> D-Glycerate 2-phosphate | cytosol | 5.4.2.12 | WP_027962794.1 | -
Succinyldiaminopimelate transaminase | L-Glutamate + N-Succinyl-2-L-amino-6-oxoheptanedioate -> 2-Oxoglutarate + N-Succinyl-LL-2,6-diaminoheptanedioate | cytosol | 2.6.1.17 | WP_027962145.1 | -

Genes: WP_027960548.1, WP_027961007.1, WP_027960605.1, WP_027961141.1, WP_027961448.1, WP_027962151.1, WP_027961526.1, WP_027961596.1, WP_027962782.1, WP_027962794.1, WP_027962145.1